Threonine and Lysine Metabolism in Carnobacterium iners LMG26642
Subsystem of EMBL GEMs Carnobacterium iners LMG26642, a genome-scale metabolic model of Carnobacterium iners LMG26642. It holds 10 reactions and 10 genes.
The model file names no subsystems; reactions are grouped by the subsystem or pathway that their identifiers have in BiGG, VMH, KEGG or MetaCyc, so a group may be only a fragment of its pathway.

- L-Aspartate 4-semialdehyde + NADP+ + Phosphate <=> 4-Phospho-L-aspartate + H+ + NADPH in the cytosol. Aspartate-semialdehyde dehydrogenase (EC 1.2.1.11), encoded by WP_085560175.1.
- L-Aspartate + ATP <=> 4-Phospho-L-aspartate + ADP in the cytosol. Aspartate kinase (EC 2.7.2.4), encoded by WP_085559582.1 or WP_085560290.1.
- L-Allo-threonine + NADP+ <=> L-2-Amino-3-oxobutanoate + H+ + NADPH in the cytosol. L-allo-threonine dehydrogenase (EC 1.1.1.381), encoded by WP_085560044.1.
- L-Aspartate 4-semialdehyde + Pyruvate => 2,3-Dihydrodipicolinate + H+ + 2 H2O in the cytosol. Dihydrodipicolinate synthase, encoded by WP_085560174.1.
- 2,3-Dihydrodipicolinate + H+ + NADPH => NADP+ + 2,3,4,5-Tetrahydrodipicolinate in the cytosol. Dihydrodipicolinate reductase (NADPH) (EC 1.3.1.26), encoded by WP_085559907.1.
- H2O + Succinyl-CoA + 2,3,4,5-Tetrahydrodipicolinate => CoA + N-Succinyl-2-L-amino-6-oxoheptanedioate in the cytosol. Tetrahydrodipicolinate succinylase (EC 2.3.1.117), no gene assigned.
- 2-Oxoglutarate + N-Succinyl-LL-2,6-diaminoheptanedioate <=> L-Glutamate + N-Succinyl-2-L-amino-6-oxoheptanedioate in the cytosol. Succinyldiaminopimelate transaminase (EC 2.6.1.17), no gene assigned.
- H2O + N-Succinyl-LL-2,6-diaminoheptanedioate => LL-2,6-Diaminoheptanedioate + Succinate in the cytosol. Succinyl-diaminopimelate desuccinylase (EC 3.5.1.18), encoded by WP_085558473.1 or WP_085558849.1.
- LL-2,6-Diaminoheptanedioate <=> Meso-2,6-Diaminoheptanedioate in the cytosol. Diaminopimelate epimerase (EC 5.1.1.7), encoded by WP_085559178.1.
- Meso-2,6-Diaminoheptanedioate + H+ => CO2 + L-Lysine in the cytosol. Diaminopimelate decarboxylase (EC 4.1.1.20), encoded by WP_085559890.1.

Genes: WP_085560175.1, WP_085559582.1, WP_085560290.1, WP_085560044.1, WP_085559890.1, WP_085559178.1, WP_085559907.1, WP_085560174.1, WP_085558473.1, WP_085558849.1